Unassigned in Flavonifractor plautii YL31
Subsystem of AGORA2 Flavonifractor plautii YL31, a genome-scale metabolic model of Flavonifractor plautii YL31, version 2.01. It holds 4 reactions and 3 genes.

1. Oxaloacetate Decarboxylase, EC 1.1.1.38, 1.1.1.40, 4.1.1.-, 4.1.1.3
   H+ + Oxaloacetate -> CO2 + Pyruvate  (cytosol)
   Genes: Flavonifractor_plautii_YL31__.RAST.CDS.1649
   KEGG R00219; MetaNetX MNXR102097

2. ATP:(R)-Glycerate 3-Phosphotransferase Ec:2.7.1.31
   ATP + D-glycerate -> 3-Phospho-D-glycerate + ADP + H+  (cytosol)
   Genes: Flavonifractor_plautii_YL31__.RAST.CDS.3389
   MetaNetX MNXR2756

3. Isocitrate:NADP+ Oxidoreductase (Decarboxylating) Ec:1.1.1.42
   Isocitrate + NADP+ <-> oxalatosuccinate(3-) + H+ + NADPH  (cytosol)
   Genes: Flavonifractor_plautii_YL31__.RAST.CDS.630
   KEGG R01899; MetaNetX MNXR105340

4. Oxalosuccinate:NADP+ Oxidoreductase (Decarboxylating) Ec:1.1.1.42
   oxalatosuccinate(3-) + H+ -> 2-Oxoglutarate + CO2  (cytosol)
   Genes: Flavonifractor_plautii_YL31__.RAST.CDS.630
   KEGG R00268; MetaNetX MNXR105305

Genes: Flavonifractor_plautii_YL31__.RAST.CDS.1649, Flavonifractor_plautii_YL31__.RAST.CDS.630, Flavonifractor_plautii_YL31__.RAST.CDS.3389